A KEGG organism pathway
Organism: Oppia nitens (Eukaryotes > Animals > other Arthropods > Chelicerates)
Genes are placed on KEGG's reference pathway by orthology. The organism may not use every step.
Only part of this genome's gene assignments is listed here.

Reactions:
  1-Acylglycerol => 1,2-Diacyl-sn-glycerol. Acyl-CoA + 1-Acylglycerol <=> CoA + 1,2-Diacyl-sn-glycerol (R03755, EC 2.3.1.22). Catalysed by DGAT1/2-independent enzyme synthesizing storage lipids: 128954467.
  1-Acylglycerol => 1,2-Diacyl-sn-glycerol. 2,3-Dehydroacyl-CoA + 1-Acylglycerol <=> CoA + 1,2-Diacyl-sn-glycerol (R03756, EC 2.3.1.22). Catalysed by DGAT1/2-independent enzyme synthesizing storage lipids: 128954467.

Name of this pathway: Glycerolipid metabolism - Oppia nitens
KEGG pathway ont00561
Class: Metabolism > Lipid metabolism
